Organism: Erigeron canadensis
Source: MapMan bin assignment (PLAZA 5.0)

Polypeptide (3):
ECA238G2419 ECA247G3848 ECA248G2798

MapMan bin: Phytohormone action > signalling peptides > CRP (cysteine-rich-peptide) category > EC1-peptide activity
Identifier: 11.10.2.5
Parent bin: Phytohormone action > signalling peptides > CRP (cysteine-rich-peptide) category
Child terms with annotated genes: Phytohormone action > signalling peptides > CRP (cysteine-rich-peptide) category > EC1-peptide activity > EC1-precursor polypeptide (3)
